UDP-N-acetyl-alpha-D-glucosamine biosynthesis in Pseudomonas alkylphenolica

Class: Nucleotide-sugar biosynthesis. Proteins placed by automatic annotation (unreviewed entries).

Sub-pathway: UDP-N-acetyl-alpha-D-glucosamine from N-acetyl-alpha-D-glucosamine 1-phosphate
Step 1 of 1: UDP-N-acetylglucosamine diphosphorylase (EC 2.7.7.23); glucosamine-1-phosphate N-acetyltransferase (EC 2.3.1.157). Genes: glmU (GPJ81_00705, A0A6I6GZM1)
  N-acetyl-alpha-D-glucosamine 1-phosphate + UTP + H(+) = UDP-N-acetyl-alpha-D-glucosamine + diphosphate [RHEA:13509]
  alpha-D-glucosamine 1-phosphate + acetyl-CoA = N-acetyl-alpha-D-glucosamine 1-phosphate + CoA + H(+) [RHEA:13725]
